Pathway: PPAR signaling pathway - Macaca mulatta (rhesus monkey)
KEGG pathway mcc03320
Organism: Macaca mulatta (rhesus monkey) (Eukaryotes > Animals > Mammals > Primates)
Genes are placed on KEGG's reference pathway by orthology. The organism may not use every step.
Class: Organismal Systems > Endocrine system

Peroxisome proliferator-activated receptors (PPARs) are nuclear hormone receptors that are activated by fatty acids and their derivatives. PPAR has three subtypes (PPARalpha, beta/delta, and gamma) showing different expression patterns in vertebrates. Each of them is encoded in a separate gene and binds fatty acids and eicosanoids. PPARalpha plays a role in the clearance of circulating or cellular lipids via the regulation of gene expression involved in lipid metabolism in liver and skeletal muscle. PPARbeta/delta is involved in lipid oxidation and cell proliferation. PPARgamma promotes adipocyte differentiation to enhance blood glucose uptake.

Interactions and regulation (reference wiring, genes placed by orthology):
  Key: -> activation, -| inhibition, => induced expression, =| repressed expression, --- binding, -+- dissociation, ..> indirect effect, -/- lost interaction, ... state change.
  Leukotriene B4/8(S)-HETE -> PPARA (phosphorylation)
  9-cis-Retinoic acid -> RXRA/RXRB/RXRG (phosphorylation)
  the complex of PPARA + RXRA/RXRB/RXRG => HMGCS1/HMGCS2; APOA1; APOA2; APOC3; APOA5; PLTP; ME1/ME3; SCD5/SCD; FADS2; CYP7A1; CYP8B1; NR1H3; DBI/DBIL5; FABP1; SLC27A1/SLC27A4; LPL; ACSL1 group (ACSL1, ACSL5, ACSL4, ACSL3, ACSL6, ACSBG2, ACSBG1); EHHADH; ACAA1; SCP2; ACOX1/ACOX3/ACOX2; CPT1A/CPT1B/CPT1C; CPT2; ACADM; ANGPTL4; UCP1
  the complex of PPARD + RXRA/RXRB/RXRG => FABP3; CPT1A/CPT1B/CPT1C; ACADL; LPL; ACOX1/ACOX3/ACOX2; ANGPTL4; UCP1; ILK; PDPK1; UBC
  9(S)-HODE/13(S)-HODE -> PPARG (phosphorylation)
  the complex of PPARG + RXRA/RXRB/RXRG => SCD5/SCD; NR1H3; CYP27A1; SLC27A1/SLC27A4; CD36; LPL; OLR1; ACSL1 group; CPT1A/CPT1B/CPT1C; ANGPTL4; PLIN1 group (PLIN1, PLIN4, PLIN5, 712661 [PLIN2]); FABP4; ADIPOQ; SORBS1; MMP1; UCP1; PCK1/PCK2; AQP7; GK2/GK3/GK

Genes:
  SORBS1 (100424331): sorbin and SH3 domain-containing protein 1 isoform X1 [K06086]
  106995978: fatty acid-binding protein 5, epidermal [K08754]
  UCP1 (574124): mitochondrial brown fat uncoupling protein 1 [K08769]
  PPARG (574190): peroxisome proliferator-activated receptor gamma [K08530]
  ADIPOQ (574212): adiponectin precursor [K07296]
  CD36 (574296): platelet glycoprotein 4 [K06259]
  PPARA (613250): peroxisome proliferator-activated receptor alpha [K07294]
  PLIN4 (693610): perilipin-4 isoform X3 [K20254]
  PLIN5 (693740): perilipin-5 isoform X2 [K20255]
  SCD5 (694079): stearoyl-CoA desaturase 5 [K00507; EC 1.14.19.1]
  ME1 (694739): NADP-dependent malic enzyme [K00029; EC 1.1.1.40]
  RXRG (694807): retinoic acid receptor RXR-gamma [K08526]
  ACSL1 (694871): long-chain-fatty-acid--CoA ligase 1 isoform X1 [K01897; EC 6.2.1.3]
  FABP6 (695439): gastrotropin [K08755]
  PCK1 (696207): phosphoenolpyruvate carboxykinase, cytosolic [GTP] isoform X1 [K01596; EC 4.1.1.32]
  ACSL5 (696404): long-chain-fatty-acid--CoA ligase 5 [K01897; EC 6.2.1.3]
  APOA5 (696484): apolipoprotein A-V [K09025]
  GK2 (696635): glycerol kinase 2 [K00864; EC 2.7.1.30]
  APOC3 (696726): apolipoprotein C-III [K08759]
  ACAA1 (696743): 3-ketoacyl-CoA thiolase, peroxisomal isoform X1 [K07513; EC 2.3.1.16]
  APOA1 (696969): apolipoprotein A-I [K08757]
  PDPK1 (697523): 3-phosphoinositide-dependent protein kinase 1 isoform X2 [K06276; EC 2.7.11.1]
  CYP7A1 (698127): cholesterol 7-alpha-monooxygenase [K00489; EC 1.14.14.23]
  DBI (698652): acyl-CoA-binding protein isoform X1 [K08762]
  ACSBG2 (698717): long-chain-fatty-acid--CoA ligase ACSBG2 isoform X2 [K15013; EC 6.2.1.3]
  FABP1 (699776): fatty acid-binding protein, liver [K08750]
  CYP27A1 (700192): sterol 26-hydroxylase, mitochondrial [K00488; EC 1.14.15.15]
  FABP5 (701009): fatty acid-binding protein, epidermal [K08754]
  EHHADH (701193): peroxisomal bifunctional enzyme [K07514; EC 4.2.1.17, 1.1.1.35, 5.3.3.8]
  FABP4 (701365): fatty acid-binding protein, adipocyte [K08753]
  ACOX2 (701565): peroxisomal acyl-coenzyme A oxidase 2 isoform X2 [K10214; EC 1.17.99.3]
  HMGCS1 (702553): hydroxymethylglutaryl-CoA synthase, cytoplasmic [K01641; EC 2.3.3.10]
  AQP7 (702836): aquaporin-7 isoform X4 [K08771]
  MMP1 (703653): interstitial collagenase [K01388; EC 3.4.24.7]
  ME3 (704422): NADP-dependent malic enzyme, mitochondrial isoform X1 [K00029; EC 1.1.1.40]
  ACSL4 (704908): long-chain-fatty-acid--CoA ligase 4 [K01897; EC 6.2.1.3]
  GK3 (705001): glycerol kinase 3 [K00864; EC 2.7.1.30]
  SLC27A6 (705005): long-chain fatty acid transport protein 6 isoform X1 [K08749]
  ACADM (705168): medium-chain specific acyl-CoA dehydrogenase, mitochondrial isoform X1 [K00249; EC 1.3.8.7]
  ACOX1 (705197): peroxisomal acyl-coenzyme A oxidase 1 [K00232; EC 1.3.3.6]
  FABP2 (705475): fatty acid-binding protein, intestinal [K08751]
  ACSL3 (706050): long-chain-fatty-acid--CoA ligase 3 [K01897; EC 6.2.1.3]
  PLIN1 (706465): perilipin-1 isoform X1 [K08768]
  ACSL6 (706847): long-chain-fatty-acid--CoA ligase 6 isoform X1 [K01897; EC 6.2.1.3]
  GK (707531): glycerol kinase isoform X1 [K00864; EC 2.7.1.30]
  PLTP (708711): phospholipid transfer protein isoform X1 [K08761]
  ACSBG1 (709676): long-chain-fatty-acid--CoA ligase ACSBG1 isoform X1 [K15013; EC 6.2.1.3]
  CPT1A (709837): carnitine O-palmitoyltransferase 1, liver isoform [K08765; EC 2.3.1.21]
  ILK (709944): integrin-linked protein kinase [K06272; EC 2.7.11.1]
  SCD (710155): acyl-CoA desaturase isoform X1 [K00507; EC 1.14.19.1]
  ACADL (711485): long-chain specific acyl-CoA dehydrogenase, mitochondrial isoform X3 [K00255; EC 1.3.8.8]
  ANGPTL4 (711693): angiopoietin-related protein 4 isoform X2 [K08767]
  712661: perilipin-2 isoform X1 [K17284]
  LPL (712887): lipoprotein lipase [K01059; EC 3.1.1.34]
  UBC (712934): LOW QUALITY PROTEIN: polyubiquitin-C [K08770]
  HMGCS2 (713541): hydroxymethylglutaryl-CoA synthase, mitochondrial [K01641; EC 2.3.3.10]
  NR1H3 (713679): oxysterols receptor LXR-alpha isoform X1 [K08536]
  SLC27A5 (713713): bile acyl-CoA synthetase [K08748; EC 6.2.1.7]
  FABP7 (713762): fatty acid-binding protein, brain [K08756]
  CPT2 (714150): carnitine O-palmitoyltransferase 2, mitochondrial [K08766; EC 2.3.1.21]
  PCK2 (714922): phosphoenolpyruvate carboxykinase [GTP], mitochondrial [K01596; EC 4.1.1.32]
  SLC27A2 (715237): very long-chain acyl-CoA synthetase [K08746; EC 6.2.1.-, 6.2.1.3]
  SCP2 (715765): non-specific lipid-transfer protein isoform X1 [K08764; EC 2.3.1.176]
  FABP3 (717237): fatty acid-binding protein, heart [K08752]
  CYP8B1 (717247): 7-alpha-hydroxycholest-4-en-3-one 12-alpha-hydroxylase [K07431; EC 1.14.14.139]
  RXRB (717368): retinoic acid receptor RXR-beta isoform X2 [K08525]
  OLR1 (717596): oxidized low-density lipoprotein receptor 1 [K08763]
  PPARD (718861): peroxisome proliferator-activated receptor delta isoform X1 [K04504]
  FADS2 (719037): fatty acid desaturase 2 [K10226; EC 1.14.19.3]
  SLC27A1 (719140): long-chain fatty acid transport protein 1 isoform X1 [K08745; EC 6.2.1.-]
  CPT1C (719429): carnitine O-palmitoyltransferase 1, brain isoform isoform X2 [K19524; EC 2.3.1.21]
  APOA2 (719946): apolipoprotein A-II [K08758]
  CPT1B (720697): carnitine O-palmitoyltransferase 1, muscle isoform [K19523; EC 2.3.1.21]
  DBIL5 (721152): diazepam-binding inhibitor-like 5 [K08762]
  RXRA (722068): retinoic acid receptor RXR-alpha isoform X1 [K08524]
  SLC27A4 (722620): long-chain fatty acid transport protein 4 [K08745; EC 6.2.1.-]
  ACOX3 (722634): peroxisomal acyl-coenzyme A oxidase 3 isoform X1 [K00232; EC 1.3.3.6]

Compounds on the reference map, across all species:
Leukotriene B4; 13(S)-HODE; 9(S)-HODE; 8(S)-HETE; 9-cis-Retinoic acid

Related pathways:
  Fatty acid degradation; Primary bile acid biosynthesis; Glycerophospholipid metabolism; Adipocytokine signaling pathway

References:
  Takahashi N et al. [The structures and functions of peroxisome proliferator-activated receptors (PPARs)] Nippon Rinsho 63:557-64 (2005)
  Fujii H. [PPARs-mediated intracellular signal transduction] Nippon Rinsho 63:565-71 (2005)
  Takada I and Kato S. [PPARs target genes] Nippon Rinsho 63:573-7 (2005)
  Inoue H. [Endogenous ligands for PPARs] Nippon Rinsho 63:578-83 (2005)
  Feige JN et al. From molecular action to physiological outputs: peroxisome proliferator-activated receptors are nuclear receptors at the crossroads of key cellular functions. Prog Lipid Res 45:120-59 (2006) doi:10.1016/j.plipres.2005.12.002
  Desvergne B et al. Transcriptional regulation of metabolism. Physiol Rev 86:465-514 (2006) doi:10.1152/physrev.00025.2005
  Mandard S et al. Peroxisome proliferator-activated receptor alpha target genes. Cell Mol Life Sci 61:393-416 (2004) doi:10.1007/s00018-003-3216-3
  Desvergne B and Wahli W. Peroxisome proliferator-activated receptors: nuclear control of metabolism. Endocr Rev 20:649-88 (1999) doi:10.1210/edrv.20.5.0380
  Savage DB. PPARgamma as a metabolic regulator: insights from genomics and pharmacology. Expert Rev Mol Med 2005:1-16 (2005) doi:10.1017/S1462399405008793
  Semple RK et al. PPAR gamma and human metabolic disease. J Clin Invest 116:581-9 (2006) doi:10.1172/JCI28003
  Lehrke M and Lazar MA. The many faces of PPARgamma. Cell 123:993-9 (2005) doi:10.1016/j.cell.2005.11.026
  Hauner H. The mode of action of thiazolidinediones. Diabetes Metab Res Rev 18 Suppl 2:S10-5 (2002) doi:10.1002/dmrr.249
